A KEGG organism pathway
Organism: Prevotella melaninogenica (Prokaryotes > Bacteria > Bacteroidota > Prevotella)
Projected from a reference pathway through KEGG orthologs, so not all of it need apply to this organism.

Interactions and regulation (reference wiring, genes placed by orthology)
  Key: -> activation, -| inhibition, => induced expression, =| repressed expression, --- binding, -+- dissociation, ..> indirect effect, -/- lost interaction, ... state change.
  luxS is linked to R-THMF (relation type not given)

Genes
  luxS (HMPREF0659_A7345): S-ribosylhomocysteinase LuxS [K07173; EC 4.4.1.21]
  HMPREF0659_A5927: glutamine amidotransferase, class I [K01658; EC 4.1.3.27]
  HMPREF0659_A6242: AMP-binding enzyme [K01897; EC 6.2.1.3]
  HMPREF0659_A6701: AMP-binding enzyme [K01897; EC 6.2.1.3]
  HMPREF0659_A6938: AMP-binding enzyme [K01897; EC 6.2.1.3]
  HMPREF0659_A5644: cyclic nucleotide-binding domain protein [K10914]
  ribD (HMPREF0659_A6294): riboflavin biosynthesis protein RibD [K11752; EC 3.5.4.26, 1.1.1.193]
  HMPREF0659_A5477: efflux transporter, outer membrane factor lipoprotein, NodT family [K18139]
  HMPREF0659_A7114: efflux transporter, outer membrane factor lipoprotein, NodT family [K18139]
  HMPREF0659_A6585: hypothetical protein [K11031]
  yidC (HMPREF0659_A6995): membrane protein insertase, YidC/Oxa1 family domain protein [K03217]
  HMPREF0659_A7003: peptidase, S8/S53 family [K14645; EC 3.4.21.-]
  secD (HMPREF0659_A6315): export membrane protein SecD [K12257]
  secE (HMPREF0659_A5294): preprotein translocase, SecE subunit [K03073]
  secG (HMPREF0659_A5951): preprotein translocase, SecG subunit [K03075]
  secY (HMPREF0659_A5335): preprotein translocase, SecY subunit [K03076]
  yajC (HMPREF0659_A6030): preprotein translocase, YajC subunit [K03210]
  secA (HMPREF0659_A6694): preprotein translocase, SecA subunit [K03070; EC 7.4.2.8]
  ftsY (HMPREF0659_A6835): signal recognition particle-docking protein FtsY [K03110]
  ffh (HMPREF0659_A5970): signal recognition particle protein [K03106; EC 3.6.5.4]

Name of this pathway: Quorum sensing - Prevotella melaninogenica
KEGG pathway pmz02024
Class: Cellular Processes > Cellular community - prokaryotes
